# Mismatch repair - Rhodococcus oxybenzonivorans
KEGG pathway roz03430
Organism: Rhodococcus oxybenzonivorans (Prokaryotes > Bacteria > Actinomycetota > Rhodococcus)
Genes are placed on KEGG's reference pathway by orthology. The organism may not use every step.
Only part of this genome's gene assignments is listed here.
Class: Genetic Information Processing > Replication and repair

Genes
* CBI38_18425: DNA ligase (NAD(+)) LigA [K01972; EC 6.5.1.2]
* CBI38_12540: DNA polymerase III subunit alpha [K02337; EC 2.7.7.7]
* CBI38_00010: DNA polymerase III subunit beta [K02338; EC 2.7.7.7]
* CBI38_11420: DNA polymerase III subunit delta [K02340; EC 2.7.7.7]
* CBI38_03400: DNA polymerase III subunit delta' [K02341; EC 2.7.7.7]
* CBI38_12255: hypothetical protein [K02342; EC 2.7.7.7]
* CBI38_28935: hypothetical protein [K02342; EC 2.7.7.7]
* CBI38_02875: DNA polymerase III subunit gamma/tau [K02343; EC 2.7.7.7]
* CBI38_21975: exodeoxyribonuclease VII large subunit [K03601; EC 3.1.11.6]
* CBI38_21980: exodeoxyribonuclease VII small subunit [K03602; EC 3.1.11.6]
* CBI38_18850: ATP-dependent DNA helicase [K03657; EC 5.6.2.4]
* CBI38_18875: ATP-dependent DNA helicase [K03657; EC 5.6.2.4]
* CBI38_23550: DNA helicase PcrA [K03657; EC 5.6.2.4]
